One subsystem of EMBL GEMs Azospirillum lipoferum R1C, a genome-scale metabolic model of Azospirillum lipoferum R1C: 16 reactions and 10 genes.
The model file names no subsystems; reactions are grouped by the subsystem or pathway that their identifiers have in BiGG, VMH, KEGG or MetaCyc, so a group may be only a fragment of its pathway.

- L-Lysine + O2 -> CO2 + H+ + H2O + 5-Aminopentanamide in the cytosol. Lysine oxygenase (EC 1.13.12.2), no gene assigned.
- H2O + 5-Aminopentanamide -> 5-Aminopentanoate + Ammonia in the cytosol. APENTAMAH (EC 3.5.1.30), no gene assigned.
- 2-Oxoglutarate + 5-Aminopentanoate <-> L-Glutamate + 5-Oxopentanoate in the cytosol. 5-aminopentanoate:2-oxoglutarate aminotransferase (EC 2.6.1.48), encoded by WP_085554590.1.
- L-Glutamate + 2 Oxoadipate <-> 2-Oxoglutarate + L 2 Aminoadipate in the cytosol. 2 aminoadipate transaminase (EC 2.6.1.39), no gene assigned.
- H2O + NAD+ + 5-Oxopentanoate -> 2 H+ + NADH + Glutarate in the cytosol. Glutarate-semialdehyde:NAD+ oxidoreductase (EC 1.2.1.20), encoded by WP_085554712.1 or WP_085555459.1.
- ATP + CoA + Glutarate -> ADP + Phosphate + Glutaryl-CoA in the cytosol. Glutaryl-CoA synthetase (EC 6.2.1.6), encoded by WP_085555922.1.
- FAD + H+ + Glutaryl-CoA -> Crotonoyl-CoA + CO2 + FADH2 in the cytosol. Glutaryl-CoA dehydrogenase (citosol) (EC 1.3.99.7), encoded by WP_085553391.1.
- L-Lysine <-> D-Lysine in the cytosol. Lysine racemase (EC 5.1.1.9), no gene assigned.
- Pyruvate + D-Lysine <-> D-Alanine + 6-Amino-2-oxohexanoate in the cytosol. D Lysinepyruvate aminotransferase, no gene assigned.
- 6-Amino-2-oxohexanoate <-> H2O + Delta1-Piperideine-2-carboxylate in the cytosol. PPD2CSPp spontaneous cyclization reaction, no gene assigned.
- H+ + NADPH + Delta1-Piperideine-2-carboxylate -> NADP+ + L-Pipecolate in the cytosol. L PipecolateNADP 2 oxidoreductase (EC 1.5.1.21), encoded by WP_085554703.1.
- O2 + L-Pipecolate -> H+ + Hydrogen peroxide + 2,3,4,5-Tetrahydropyridine-2-carboxylate in the cytosol. L Pipecolateoxygen 1 6 oxidoreductase (EC 1.5.3.7), encoded by WP_085558419.1.
- H+ + H2O + 2,3,4,5-Tetrahydropyridine-2-carboxylate <-> L 2 Aminoadipate 6 semialdehyde in the cytosol. AAPSAS (EC 1.2.1.31, 1.4.1.18), no gene assigned.
- H2O + NAD+ + L 2 Aminoadipate 6 semialdehyde -> 2 H+ + NADH + L 2 Aminoadipate in the cytosol. L-aminoadipate-semialdehyde dehydrogenase (NADH) (EC 1.2.1.31), encoded by WP_085552314.1.
- H+ + 2 Oxoadipate + Lipoamide -> CO2 + S-Glutaryldihydrolipoamide in the cytosol. 2 Oxoadipatelipoamde 2 oxidoreductase decarboxylating and acceptor succinylating (EC 1.2.4.2), encoded by WP_085555920.1.
- CoA + S-Glutaryldihydrolipoamide -> Dihydrolipoamide + Glutaryl-CoA in the cytosol. Glutaryl CoAdihydrolipoamide S succinyltransferase (EC 2.3.1.61), encoded by WP_085555921.1.

Subsystem: Lysine metabolism